Pathway: Protein export - Leuconostoc lactis
KEGG pathway llf03060
Organism: Leuconostoc lactis (Prokaryotes > Bacteria > Bacilli > Leuconostoc)
Projected from a reference pathway through KEGG orthologs, so not all of it need apply to this organism.
Class: Genetic Information Processing > Folding, sorting and degradation

The protein export is the active transport of proteins from the cytoplasm to the exterior of the cell, or to the periplasmic compartment in Gram-negative bacteria. The sec dependent pathway is the general protein export system that transports newly synthesized proteins into or across the cell membrane. The translocation channel is formed from a conserved trimeric membrane protein complex, called the Sec61/SecY complex. The twin-arginine translocation (Tat) pathway is another protein transport system that transports folded proteins in bacteria, archaea, and chloroplasts. Many Tat systems comprise three functionally different membrane proteins, TatA, TatB, and TatC, but TatA and TatE seem to have overlapping functions, with TatA having by far the more important role.

Genes:
  BCR17_04835: preprotein translocase subunit SecY [K03076]
  BCR17_05085: preprotein translocase subunit SecE [K03073]
  BCR17_02130: preprotein translocase subunit SecG [K03075]
  BCR17_02300: preprotein translocase subunit YajC [K03210]
  BCR17_02140: preprotein translocase YidC [K03217]
  BCR17_03985: hypothetical protein [K03217]
  BCR17_04675: preprotein translocase subunit SecA [K03070; EC 7.4.2.8]
  BCR17_06125: signal recognition particle protein [K03106; EC 3.6.5.4]
  ffs (BCR17_05130): signal recognition particle sRNA small type [K01983]
  BCR17_06115: signal recognition particle-docking protein FtsY [K03110]
  BCR17_07420: signal peptidase I [K03100; EC 3.4.21.89]
